A KEGG organism pathway
Organism: Sus scrofa (pig) (Eukaryotes > Animals > Mammals > Artiodactyla)
Genes are placed on KEGG's reference pathway by orthology. The organism may not use every step.

Interactions and regulation (reference wiring, genes placed by orthology)
* Key: -> activation, -| inhibition, => induced expression, =| repressed expression, --- binding, -+- dissociation, ..> indirect effect, -/- lost interaction, ... state change.
* Hydrochloric acid -> PAG6 group (PAG6, PGA5, 100522849 [PGA], 100523770 [PGA], 100524130 [PGA], 100737419 [PGA], 110259249 [PGA])

Genes
* DPP4 (397492): dipeptidyl peptidase 4 [K01278; EC 3.4.14.5]
* PRCP (100515678): lysosomal Pro-X carboxypeptidase [K01285; EC 3.4.16.2]
* CPB1 (397341): carboxypeptidase B precursor [K01291; EC 3.4.17.2]
* CPA2 (100516306): LOW QUALITY PROTEIN: carboxypeptidase A2 [K01298; EC 3.4.17.15]
* CPB2 (100155038): carboxypeptidase B2 [K01300; EC 3.4.17.20]
* CTRB2 (100621642): chymotrypsinogen B2 [K01310; EC 3.4.21.1]
* CTRA (100621820): chymotrypsinogen 2-like [K01310; EC 3.4.21.1]
* CTRB1 (100739735): chymotrypsinogen B-like isoform X1 [K01310; EC 3.4.21.1]
* 100302368: trypsinogen precursor [K01312; EC 3.4.21.4]
* PRSS2 (100525899): trypsin-2 precursor [K01312; EC 3.4.21.4]
* CELA3 (110261434): proproteinase E [K01345; EC 3.4.21.70]
* CELA2 (397197): chymotrypsin-like elastase family member 2A preproprotein [K01346; EC 3.4.21.71]
* MME (100511536): neprilysin [K01389; EC 3.4.24.11]
* MEP1A (100154136): meprin A subunit alpha isoform X1 [K01395; EC 3.4.24.18]
* FXYD2 (541593): sodium/potassium-transporting ATPase subunit gamma [K01538]
* ATP1A4 (100157711): sodium/potassium-transporting ATPase subunit alpha-4 [K01539; EC 7.2.2.13]
* ATP1A3 (100329126): sodium/potassium-transporting ATPase subunit alpha-3 [K01539; EC 7.2.2.13]
* ATP1A2 (396828): sodium/potassium-transporting ATPase subunit alpha-2 [K01539; EC 7.2.2.13]
* ATP1A1 (397481): sodium/potassium-transporting ATPase subunit alpha-1 precursor [K01539; EC 7.2.2.13]
* ATP1B3 (100514493): sodium/potassium-transporting ATPase subunit beta-3 isoform X1 [K01540]
* ATP1B2 (100522212): LOW QUALITY PROTEIN: sodium/potassium-transporting ATPase subunit beta-2 [K01540]
* ATP1B1 (396898): sodium/potassium-transporting ATPase subunit beta-1 [K01540]
* ATP1B4 (397245): protein ATP1B4 [K01540]
* KCNE3 (397168): potassium voltage-gated channel subfamily E member 3 [K04897]
* KCNK5 (100154866): potassium channel subfamily K member 5 [K04916]
* KCNQ1 (397326): potassium voltage-gated channel subfamily KQT member 1 isoform X1 [K04926]
* KCNN4 (397081): intermediate conductance calcium-activated potassium channel protein 4 [K04945]
* KCNJ13 (100151780): inward rectifier potassium channel 13 [K05006]
* SLC6A19 (641346): sodium-dependent neutral amino acid transporter B(0)AT1 [K05334]
* SLC1A1 (397003): excitatory amino acid transporter 3 [K05612]
* SLC1A5 (641348): neutral amino acid transporter B(0) isoform X1 [K05616]
* SLC8A3 (100152101): sodium/calcium exchanger 3 isoform X2 [K05849]
* SLC8A2 (100519030): sodium/calcium exchanger 2 isoform X1 [K05849]
* SLC8A1 (100622020): sodium/calcium exchanger 1 isoform X1 [K05849]
* 100522849: pregnancy-associated glycoprotein 2-like [K06002; EC 3.4.23.1]
* 100523770: LOW QUALITY PROTEIN: pregnancy-associated glycoprotein 2 [K06002; EC 3.4.23.1]
* 100524130: pregnancy-associated glycoprotein 2-like [K06002; EC 3.4.23.1]
* 100737419: pregnancy-associated glycoprotein 2 [K06002; EC 3.4.23.1]
* 110259249: pregnancy-associated glycoprotein 2-like [K06002; EC 3.4.23.1]
* PAG6 (396749): pregnancy-associated glycoprotein 2 precursor [K06002; EC 3.4.23.1]
* PGA5 (396892): pepsin A preproprotein [K06002; EC 3.4.23.1]
* COL1A2 (100626716): collagen alpha-2(I) chain precursor [K06236]
* COL1A1 (100738123): collagen alpha-1(I) chain isoform X1 [K06236]
* COL4A2 (100153454): collagen alpha-2(IV) chain [K06237]
* COL4A1 (100515336): LOW QUALITY PROTEIN: collagen alpha-1(IV) chain [K06237]
* COL4A6 (100620724): LOW QUALITY PROTEIN: collagen alpha-6(IV) chain [K06237]
* COL4A4 (100621403): LOW QUALITY PROTEIN: collagen alpha-4(IV) chain [K06237]
* COL4A3 (100621504): LOW QUALITY PROTEIN: collagen alpha-3(IV) chain [K06237]
* COL4A5 (100737091): collagen alpha-5(IV) chain isoform X1 [K06237]
* COL6A3 (100101551): LOW QUALITY PROTEIN: collagen alpha-3(VI) chain [K06238]
* COL6A2 (100101552): LOW QUALITY PROTEIN: collagen alpha-2(VI) chain [K06238]
* COL6A5 (100515967): collagen alpha-5(VI) chain isoform X1 [K06238]
* COL6A6 (100516642): LOW QUALITY PROTEIN: collagen alpha-6(VI) chain [K06238]
* 100517188: LOW QUALITY PROTEIN: collagen alpha-4(VI) chain-like [K06238]
* COL6A1 (100623720): collagen alpha-1(VI) chain [K06238]
* SLC3A2 (100144589): LOW QUALITY PROTEIN: 4F2 cell-surface antigen heavy chain [K06519]
* COL18A1 (100624675): collagen alpha-1(XVIII) chain isoform X1 [K06823]
* COL17A1 (414914): collagen type XVII alpha [K07603]
* COL9A1 (100155319): collagen alpha-1(IX) chain isoform X1 [K08131]
* COL9A2 (100621911): collagen alpha-2(IX) chain isoform X1 [K08131]
* COL9A3 (110257487): collagen alpha-3(IX) chain [K08131]
* COL12A1 (100156689): collagen alpha-1(XII) chain isoform X1 [K08132]
* COL14A1 (100158059): collagen alpha-1(XIV) chain isoform X2 [K08133]
* COL15A1 (100620394): LOW QUALITY PROTEIN: collagen alpha-1(XV) chain [K08135]
* SLC16A10 (100513770): monocarboxylate transporter 10 isoform X1 [K08187]
* MEP1B (100516141): meprin A subunit beta isoform X1 [K08606; EC 3.4.24.63]
* CPA1 (397476): carboxypeptidase A1 precursor [K08779; EC 3.4.17.1]
* CPA3 (100628044): LOW QUALITY PROTEIN: mast cell carboxypeptidase A [K08780; EC 3.4.17.1]
* CTRL (100621609): chymotrypsin-like protease CTRL-1 isoform X1 [K09632; EC 3.4.21.-]
* ACE2 (100144303): angiotensin-converting enzyme 2 precursor [K09708; EC 3.4.17.23]
* SLC9A3 (397358): sodium/hydrogen exchanger 3 isoform X1 [K12040]
* SLC7A8 (100522330): large neutral amino acids transporter small subunit 2 isoform X2 [K13781]
* SLC7A7 (100037972): Y+L amino acid transporter 1 [K13867]
* SLC7A9 (100037973): B(0,+)-type amino acid transporter 1 [K13868]
* 100523732: b(0,+)-type amino acid transporter 1-like isoform X1 [K13868]
* SLC15A1 (397624): solute carrier family 15 member 1 [K14206]
* SLC38A2 (100525644): sodium-coupled neutral amino acid transporter 2 [K14207]
* XPNPEP2 (445538): xaa-Pro aminopeptidase 2 precursor [K14208; EC 3.4.11.9]
* SLC36A4 (100511947): proton-coupled amino acid transporter 4 isoform X1 [K14209]
* SLC36A1 (100514926): proton-coupled amino acid transporter 1 isoform X1 [K14209]
* SLC36A2 (100515104): proton-coupled amino acid transporter 2 isoform X1 [K14209]
* SLC36A3 (100625371): proton-coupled amino acid transporter 3 isoform X1 [K14209]
* SLC3A1 (100144588): neutral and basic amino acid transport protein rBAT [K14210]
* ELN (100628118): elastin precursor [K14211]
* COL13A1 (100157199): collagen alpha-1(XIII) chain isoform X1 [K16617]
* COL7A1 (100523209): collagen type VII alpha [K16628]
* COL21A1 (100523618): collagen type XXI alpha [K16629]
* COL22A1 (100519955): collagen type XXII alpha [K16630]
* COL10A1 (448809): collagen type X alpha [K19479]
* COL2A1 (397323): LOW QUALITY PROTEIN: collagen alpha-1(II) chain [K19719]
* COL3A1 (100152001): collagen alpha-1(III) chain precursor [K19720]
* COL11A2 (100520915): collagen alpha-2(XI) chain isoform X2 [K19721]
* COL24A1 (102157845): LOW QUALITY PROTEIN: collagen alpha-1(XXIV) chain [K19721]
* COL27A1 (102159686): collagen alpha-1(XXVII) chain isoform X1 [K19721]
* COL11A1 (397175): LOW QUALITY PROTEIN: collagen alpha-1(XI) chain [K19721]
* COL5A3 (397531): collagen alpha-3(V) chain precursor [K19721]
* COL5A2 (397532): collagen alpha-2(V) chain precursor [K19721]
* COL5A1 (397533): collagen alpha-1(V) chain precursor [K19721]
* COL8A2 (100525585): collagen type VIII alpha [K23455]
* COL8A1 (397430): collagen type VIII alpha [K23455]
* COL28A1 (100510974): collagen alpha-1(XXVIII) chain isoform X1 [K23619]
* COL16A1 (100737666): collagen type XVI alpha [K24339]
* COL19A1 (100512751): LOW QUALITY PROTEIN: collagen alpha-1(XIX) chain [K24340]
* COL23A1 (100521775): collagen alpha-1(XXIII) chain isoform X1 [K24355]
* COL25A1 (102160320): LOW QUALITY PROTEIN: collagen alpha-1(XXV) chain [K24356]
* COL20A1 (110257377): collagen type XX alpha [K24357]
* COL26A1 (100519542): LOW QUALITY PROTEIN: collagen alpha-1(XXVI) chain [K24358]

This pathway is Protein digestion and absorption - Sus scrofa (pig).
KEGG pathway ssc04974
Class: Organismal Systems > Digestive system

Protein is a dietary component essential for nutritional homeostasis in humans. Normally, ingested protein undergoes a complex series of degradative processes following the action of gastric, pancreatic and small intestinal enzymes. The result of this proteolytic activity is a mixture of amino acids and small peptides. Amino acids (AAs) are transported into the enterocyte (intestinal epithelial cell) by a variety of AA transporters that are specific for cationic (basic) AA, neutral AA, and anionic (acidic) AA. Small peptides are absorbed into enterocytes by the PEPT1 transporter. Inside enterocytes peptides are hydrolyzed, and the resulting amino acids are released together with those absorbed by AA transporters into blood via multiple, basolateral, AA transporters. Hydrolysis-resistant peptides, however, are transported out of the cells by a basolateral peptide transporter that has not been identified molecularly.
